Lysine metabolism in Desulfuromusa kysingii DSM 7343
Subsystem of EMBL GEMs Desulfuromusa kysingii DSM 7343, a genome-scale metabolic model of Desulfuromusa kysingii DSM 7343. It holds 6 reactions and 4 genes.
The model file names no subsystems; reactions are grouped by the subsystem or pathway that their identifiers have in BiGG, VMH, KEGG or MetaCyc, so a group may be only a fragment of its pathway.

- L-Lysine + O2 -> CO2 + H+ + H2O + 5-Aminopentanamide in the cytosol. Lysine oxygenase (EC 1.13.12.2), no gene assigned.
- H2O + 5-Aminopentanamide -> 5-Aminopentanoate + Ammonia in the cytosol. APENTAMAH (EC 3.5.1.30), encoded by WP_092350641.1.
- 2-Oxoglutarate + 5-Aminopentanoate <-> L-Glutamate + 5-Oxopentanoate in the cytosol. 5-aminopentanoate:2-oxoglutarate aminotransferase (EC 2.6.1.48), encoded by WP_092350282.1.
- H2O + NAD+ + 5-Oxopentanoate -> 2 H+ + NADH + Glutarate in the cytosol. Glutarate-semialdehyde:NAD+ oxidoreductase (EC 1.2.1.20), encoded by WP_092344789.1 or WP_092347230.1.
- ATP + CoA + Glutarate -> ADP + Phosphate + Glutaryl-CoA in the cytosol. Glutaryl-CoA synthetase (EC 6.2.1.6), no gene assigned.
- FAD + H+ + Glutaryl-CoA -> Crotonoyl-CoA + CO2 + FADH2 in the cytosol. Glutaryl-CoA dehydrogenase (citosol) (EC 1.3.99.7), no gene assigned.

Genes: WP_092350641.1, WP_092350282.1, WP_092344789.1, WP_092347230.1